Pathway: Glycine, serine and threonine metabolism - Castellaniella sp. MT123
KEGG pathway cast00260
Organism: Castellaniella sp. MT123 (Prokaryotes > Bacteria > Betaproteobacteria > Castellaniella)
The steps and any description are KEGG's general ones. This genome's genes are matched to them by orthology.
Only part of this genome's gene assignments is listed here.
Class: Metabolism > Amino acid metabolism

Serine biosynthesis, glycerate-3P => serine (module M00020, partly present)
Step 1: 3-Phospho-D-glycerate <=> 3-Phosphonooxypyruvate. Reaction R01513.
Step 2: 3-Phosphonooxypyruvate <=> O-Phospho-L-serine. O-Phospho-L-serine + 2-Oxoglutarate <=> 3-Phosphonooxypyruvate + L-Glutamate (R04173, EC 2.6.1.52). Catalysed by phosphoserine aminotransferase: serC (ABCV34_07115).
Step 3: O-Phospho-L-serine => L-Serine. O-Phospho-L-serine + H2O <=> L-Serine + Orthophosphate (R00582, EC 3.1.3.3). Catalysed by phosphoserine phosphatase: serB (ABCV34_08675).

Glycine cleavage system (module M00621, partly present)
Step 1: Glycine + Lipoylprotein => [Protein]-S8-aminomethyldihydrolipoyllysine + CO2. Reaction R03425.
Step 2: [Protein]-S8-aminomethyldihydrolipoyllysine + Tetrahydrofolate <=> Dihydrolipoylprotein + 5,10-Methylenetetrahydrofolate + Ammonia (R04125, EC 2.1.2.10). Catalysed by glycine cleavage system T protein (aminomethyltransferase): gcvT (ABCV34_08845).
Step 3: Dihydrolipoylprotein => Lipoylprotein. Dihydrolipoylprotein + NAD+ <=> Lipoylprotein + NADH + H+ (R03815, EC 1.8.1.4). Catalysed by dihydrolipoyl dehydrogenase: lpdA (ABCV34_01730).
Step 4: From the substrate of step 2: Glycine + Tetrahydrofolate => Ammonia + 5,10-Methylenetetrahydrofolate. Glycine + Tetrahydrofolate + NAD+ <=> 5,10-Methylenetetrahydrofolate + Ammonia + CO2 + NADH + H+ (R01221, EC 1.4.1.27). Catalysed by dihydrolipoyl dehydrogenase: lpdA; glycine cleavage system T protein (aminomethyltransferase): gcvT.

Further reactions
4-Phospho-L-aspartate => L-Aspartate 4-semialdehyde. L-Aspartate 4-semialdehyde + Orthophosphate + NADP+ <=> 4-Phospho-L-aspartate + NADPH + H+ (R02291, EC 1.2.1.11). Catalysed by aspartate-semialdehyde dehydrogenase: asd (ABCV34_04275).
Sarcosine => Glycine. Sarcosine + H2O + Oxygen <=> Glycine + Formaldehyde + Hydrogen peroxide (R00610, EC 1.5.3.1). Catalysed by sarcosine oxidase, subunit delta: ABCV34_06305; sarcosine oxidase, subunit gamma: ABCV34_06295.
Sarcosine => Glycine. Sarcosine + Tetrahydrofolate + Oxygen <=> Glycine + 5,10-Methylenetetrahydrofolate + Hydrogen peroxide (R12967, EC 1.5.3.24). Catalysed by sarcosine oxidase, subunit delta: ABCV34_06305; sarcosine oxidase, subunit gamma: ABCV34_06295.
L-Serine => Pyruvate. L-Serine <=> Pyruvate + Ammonia (R00220, EC 4.3.1.19). Catalysed by threonine dehydratase: ilvA (ABCV34_14460).
Glycine <=> L-2-Amino-3-oxobutanoic acid. Acetyl-CoA + Glycine <=> CoA + L-2-Amino-3-oxobutanoic acid (R00371, EC 2.3.1.29). Catalysed by glycine C-acetyltransferase: ABCV34_14095.
L-Threonine => 2-Oxobutanoate. L-Threonine <=> 2-Oxobutanoate + Ammonia (R00996, EC 4.3.1.19). Catalysed by threonine dehydratase: ilvA.
2-Phospho-D-glycerate <=> 3-Phospho-D-glycerate (R01518, EC 5.4.2.11). Catalysed by 2,3-bisphosphoglycerate-dependent phosphoglycerate mutase: gpmA (ABCV34_14270).
